Lipoprotein biosynthesis (N-acyl transfer) in Pedobacter antarcticus 4BY

Class: Protein modification. Proteins placed by automatic annotation (unreviewed entries).

Member: apolipoprotein N-acyltransferase (EC 2.3.1.269). Genes: lnt (N180_08115, A0A081PK19)
  N-terminal S-1,2-diacyl-sn-glyceryl-L-cysteinyl-[lipoprotein] + a glycerophospholipid = N-acyl-S-1,2-diacyl-sn-glyceryl-L-cysteinyl-[lipoprotein] + a 2-acyl-sn-glycero-3-phospholipid + H(+) [RHEA:48228]
